Organism: Oropetium thomaeum
Source: MapMan bin assignment (PLAZA 5.0)

Genes assigned to this bin (1):
- Ot_Chr3_g26344

MapMan bin: Lipid metabolism > lipid A biosynthesis > UDP-N-acetylglucosamine O-acyltransferase (LpxA)
Identifier: 5.6.1
Parent bin: Lipid metabolism > lipid A biosynthesis
